Signalling family: AGRN signalling
Organism: Danio rerio
Source: CellChatDB

Ligand -> receptor pairs (+ joins subunits):
agrn -> dag1 (ecm-receptor; KEGG: mmu04512)

Ligand-side genes: agrn
Receptor genes: dag1